Fructose and mannose metabolism - Mongoliitalea daihaiensis
KEGG pathway mda00051
Organism: Mongoliitalea daihaiensis (Prokaryotes > Bacteria > Bacteroidota > Mongoliitalea)
Derived from the reference map by orthology, which does not show that the pathway is active here.
Class: Metabolism > Carbohydrate metabolism

GDP-L-Fuc biosynthesis, GDP-Man => GDP-L-Fuc (module M01016, complete in this genome)
1) GDP-mannose => GDP-4-dehydro-6-deoxy-D-mannose. GDP-mannose <=> GDP-4-dehydro-6-deoxy-D-mannose + H2O (R00888, EC 4.2.1.47). Catalysed by GDPmannose 4,6-dehydratase: gmd (IPZ59_11015).
2) GDP-4-dehydro-6-deoxy-D-mannose => GDP-L-fucose. GDP-L-fucose + NADP+ <=> GDP-4-dehydro-6-deoxy-D-mannose + NADPH + H+ (R05692, EC 1.1.1.271). Catalysed by GDP-L-fucose synthase: IPZ59_11010.

GDP-Man biosynthesis, Man => GDP-Man (module M01015, partly present)
1) D-Mannose => D-Mannose 6-phosphate. Reaction R01326. No gene is listed for this step.
2) D-Mannose 6-phosphate <=> D-Mannose 1-phosphate (R01818, EC 5.4.2.8). Catalysed by phosphomannomutase: glmM (IPZ59_04440).
3) D-Mannose 1-phosphate => GDP-mannose. GTP + D-Mannose 1-phosphate <=> Diphosphate + GDP-mannose (R00885, EC 2.7.7.13). Catalysed by mannose-1-phosphate guanylyltransferase: IPZ59_17220, IPZ59_17735.

Further reactions
D-Fructose => D-Fructose 6-phosphate. ATP + D-Fructose <=> ADP + D-Fructose 6-phosphate (R00760, EC 2.7.1.4). Catalysed by fructokinase: IPZ59_12840.
D-Fructose 6-phosphate => D-Fructose 1,6-bisphosphate. ATP + D-Fructose 6-phosphate <=> ADP + D-Fructose 1,6-bisphosphate (R00756, EC 2.7.1.11). Catalysed by 6-phosphofructokinase 1: pfkA (IPZ59_16685), pfkA (IPZ59_17600); ATP-dependent phosphofructokinase / diphosphate-dependent phosphofructokinase: IPZ59_16295.
D-Fructose 1,6-bisphosphate => D-Fructose 6-phosphate. D-Fructose 1,6-bisphosphate + H2O <=> D-Fructose 6-phosphate + Orthophosphate (R00762, EC 3.1.3.11). Catalysed by fructose-1,6-bisphosphatase I: fbp (IPZ59_08770).
D-Fructose 6-phosphate <=> D-Fructose 1,6-bisphosphate. Diphosphate + D-Fructose 6-phosphate <=> Orthophosphate + D-Fructose 1,6-bisphosphate (R00764, EC 2.7.1.90). Catalysed by ATP-dependent phosphofructokinase / diphosphate-dependent phosphofructokinase: IPZ59_16295.
D-Fructose 1,6-bisphosphate <=> D-Glyceraldehyde 3-phosphate. D-Fructose 1,6-bisphosphate <=> Glycerone phosphate + D-Glyceraldehyde 3-phosphate (R01068, EC 4.1.2.13). Catalysed by fructose-bisphosphate aldolase, class II: IPZ59_08340, fbaA (IPZ59_17310).
D-Glyceraldehyde 3-phosphate <=> Glycerone phosphate (R01015, EC 5.3.1.1). Catalysed by triosephosphate isomerase (TIM): IPZ59_03355.
D-Fructose 1-phosphate <=> Glycerone phosphate + D-Glyceraldehyde (R02568, EC 4.1.2.13). Catalysed by fructose-bisphosphate aldolase, class II: IPZ59_08340, fbaA.
1,4-beta-D-Mannan => D-Mannose. 1,4-beta-D-Mannan + (n-1) H2O <=> n D-Mannose (R01332, EC 3.2.1.78). Catalysed by mannan endo-1,4-beta-mannosidase: IPZ59_01915.
Fructan => D-Fructose. Fructan(n+1) + H2O <=> D-Fructose + Fructan(n) (R00879, EC 3.2.1.80). Catalysed by fructan beta-fructosidase: IPZ59_12830.
alpha-D-Glucose <=> D-Fructose (R00878, EC 5.3.1.5). Catalysed by xylose isomerase: xylA (IPZ59_20205).
D-Allose 6-phosphate <=> D-Allulose 6-phosphate (R09030, EC 5.3.1.6). Catalysed by ribose 5-phosphate isomerase B: rpiB (IPZ59_09435).

Modules complete in this genome
GDP-L-Fuc biosynthesis, GDP-Man => GDP-L-Fuc (M01016)
